Organism: Acer truncatum
Source: MapMan bin assignment (PLAZA 5.0)

Genes assigned to this bin (2):
- Atru.BG.199.p
- Atru.chr9.2115

MapMan bin: Protein biosynthesis > ribosome biogenesis > large ribosomal subunit (LSU) > LSU processome > 60S ribosomal subunit cytoplasmic maturation > maturation factor (GDP1)
Identifier: 17.1.2.2.3.7
Parent bin: Protein biosynthesis > ribosome biogenesis > large ribosomal subunit (LSU) > LSU processome > 60S ribosomal subunit cytoplasmic maturation
